MapMan bin: Cytoskeleton organisation > microtubular network > microtubule Tubulin heterodimer formation > gamma-Tubulin Ring Complex (gamma-TuRC) > gamma tubulin component TUG1
Species: Trochodendron aralioides
Database: MapMan bin assignment (PLAZA 5.0)
Identifier: 20.1.2.1.1
Parent bin: Cytoskeleton organisation > microtubular network > microtubule Tubulin heterodimer formation > gamma-Tubulin Ring Complex (gamma-TuRC)

Genes assigned to this bin (2):
- TAR375G0782
- TAR636G2021
